L-threonine biosynthesis in Fusarium gaditjirri

Class: Amino-acid biosynthesis. Proteins placed by automatic annotation (unreviewed entries).

Sub-pathway: L-threonine from L-aspartate
Step 2 of 5: aspartate-semialdehyde dehydrogenase (EC 1.2.1.11). Genes: FGADI_4937 (A0A8H4TBK9)
  L-aspartate 4-semialdehyde + phosphate + NADP(+) = 4-phospho-L-aspartate + NADPH + H(+) [RHEA:24284]
Step 3 of 5: homoserine dehydrogenase (EC 1.1.1.3). Genes: FGADI_8336 (A0A8H4T2L6)
  L-homoserine + NADP(+) = L-aspartate 4-semialdehyde + NADPH + H(+) [RHEA:15761]
Step 4 of 5: homoserine kinase (EC 2.7.1.39). Genes: FGADI_7251 (A0A8H4T5V3)
  L-homoserine + ATP = O-phospho-L-homoserine + ADP + H(+) [RHEA:13985]
